TRNA-queuosine biosynthesis in Hydrocarboniphaga daqingensis

Class: tRNA modification. Proteins placed by automatic annotation (unreviewed entries).

Member: preQ1 synthase (EC 1.7.1.13). Genes: queF (SAMN04488068_2393, A0A1M5PY80)
  7-aminomethyl-7-carbaguanine + 2 NADP(+) = 7-cyano-7-carbaguanine + 2 NADPH + 3 H(+) [RHEA:13409]
Member: tRNA-guanosine(34) preQ1 transglycosylase (EC 2.4.2.29). Genes: tgt (SAMN04488068_0199, A0A1M5JTN1)
  7-aminomethyl-7-carbaguanine + guanosine(34) in tRNA = 7-aminomethyl-7-carbaguanosine(34) in tRNA + guanine [RHEA:24104]
Member: S-adenosylmethionine:tRNA ribosyltransferase-isomerase (EC 2.4.99.17). Genes: queA (SAMN04488068_3092, A0A1M5RME4)
  7-aminomethyl-7-carbaguanosine(34) in tRNA + S-adenosyl-L-methionine = epoxyqueuosine(34) in tRNA + adenine + L-methionine + 2 H(+) [RHEA:32155]
Member: epoxyqueuosine reductase (EC 1.17.99.6). Genes: queG (SAMN04488068_2510, A0A1M5Q5N7)
  epoxyqueuosine(34) in tRNA + AH2 = queuosine(34) in tRNA + A + H2O [RHEA:32159]
